Isoleucine, leucine, valine biosynthesis in Thermodesulfobium narugense DSM 14796

Genome GCF_000212395.1 (Clostridia); 10 of 11 orthologous groups present.

- IlvA, Threonine deaminase (COG1171; EC 4.3.1.19): THENA_RS06535 (WP_013756612.1, 402 aa)
- IlvB, Acetolactate synthase large subunit (COG0028; EC 2.2.1.6): THENA_RS02855 (WP_013755930.1, 562 aa)
- IlvH, Acetolactate synthase small subunit (COG0440; EC 2.2.1.6): THENA_RS02860 (WP_013755931.1, 157 aa)
- IlvC, Ketol-acid reductoisomerase (COG0059; EC 1.1.1.86): THENA_RS02865 (WP_013755932.1, 333 aa)
- IlvD, Dihydroxyacid dehydratase (COG0129; EC 4.2.1.9): THENA_RS06750 (WP_013756655.1, 557 aa)
- LeuA, Isopropylmalate synthase (COG0119; EC 2.3.3.13): THENA_RS01460 (WP_245523248.1, 393 aa), THENA_RS02480 (WP_013755859.1, 384 aa), THENA_RS02870 (WP_013755933.1, 507 aa), THENA_RS09000 (WP_013757089.1, 540 aa)
- LeuC, 3-isopropylmalate dehydratase large subunit (COG0065; EC 4.2.1.33): THENA_RS05600 (WP_041437949.1, 417 aa), THENA_RS06090 (WP_013756528.1, 419 aa)
- LeuD, 3-isopropylmalate dehydratase small subunit (COG0066; EC 4.2.1.33): THENA_RS05595 (WP_013756441.1, 167 aa), THENA_RS06095 (WP_013756529.1, 165 aa)
- IlvE, Branched-chain amino acid aminotransferase (COG0115; EC 2.6.1.42): THENA_RS01785 (WP_013755724.1, 200 aa), THENA_RS05195 (WP_013756372.1, 364 aa)
- AspB, Alanine aminotransferase (COG0436; EC 2.6.1.2): THENA_RS04775 (WP_013756288.1, 405 aa), THENA_RS05320 (WP_013756396.1, 444 aa)
Not found in this genome: TyrB (COG1448)
